Thiamine metabolism - Enterococcus thailandicus
KEGG pathway eth00730
Organism: Enterococcus thailandicus (Prokaryotes > Bacteria > Bacilli > Enterococcus)
Projected from a reference pathway through KEGG orthologs, so not all of it need apply to this organism.
Class: Metabolism > Metabolism of cofactors and vitamins

Reactions:
- Adenylyl-[sulfur-carrier protein] => Thiocarboxy-[sulfur-carrier protein]. [Enzyme]-S-sulfanylcysteine + Adenylyl-[sulfur-carrier protein] + Reduced acceptor <=> AMP + Thiocarboxy-[sulfur-carrier protein] + [Enzyme]-cysteine + Acceptor (R07461, EC 2.8.1.4). Catalysed by tRNA uracil 4-sulfurtransferase: CK496_09405.
- Thiamin monophosphate => Thiamine. Thiamin monophosphate + H2O <=> Thiamine + Orthophosphate (R02135, EC 3.1.3.100). Catalysed by ribosome biogenesis GTPase / thiamine phosphate phosphatase: rsgA (CK496_11700).
- Thiamine => Thiamin diphosphate. ATP + Thiamine <=> AMP + Thiamin diphosphate (R00619, EC 2.7.6.2). Catalysed by thiamine pyrophosphokinase: CK496_11690.
- Thiamin diphosphate => Thiamin monophosphate. Thiamin diphosphate + H2O <=> Thiamin monophosphate + Orthophosphate (R00615, EC 3.6.1.-). Catalysed by ribosome biogenesis GTPase / thiamine phosphate phosphatase: rsgA.
- Thiamin diphosphate => Thiamin triphosphate. Thiamin diphosphate + ADP <=> Thiamin triphosphate + AMP (R11319, EC 2.7.4.3). Catalysed by adenylate kinase: CK496_00435.
- [Enzyme]-cysteine + L-Cysteine => [Enzyme]-S-sulfanylcysteine. [Enzyme]-cysteine + L-Cysteine <=> [Enzyme]-S-sulfanylcysteine + L-Alanine (R07460, EC 2.8.1.7). Catalysed by cysteine desulfurase: CK496_02095, CK496_09410.
